Organism: Phytopseudomonas straminea. Proteins placed by automatic annotation (unreviewed entries).

Sub-pathway: L-seryl-tRNA(Sec) from L-serine and tRNA(Sec)
Step 1 of 1: serine--tRNA ligase (EC 6.1.1.11). Genes: serS (SAMN05216372_105269, A0A1I1W6K8)
  tRNA(Sec) + L-serine + ATP = L-seryl-tRNA(Sec) + AMP + diphosphate + H(+) [RHEA:42580]
  tRNA(Ser) + L-serine + ATP = L-seryl-tRNA(Ser) + AMP + diphosphate + H(+) [RHEA:12292]

Pathway: selenocysteinyl-tRNA(Sec) biosynthesis (aminoacyl-trna biosynthesis) in Phytopseudomonas straminea.
